Asparagine biosynthesis in methanogenic archaeon ISO4-H5

Genome GCA_001560915.1 (Thermoplasmatota); 1 of 2 orthologous groups present.

- AsnB, Asparagine synthetase B (glutamine-hydrolyzing) (COG0367; EC 6.3.5.4): AR505_0736 (AMH94457.1, 318 aa), AR505_1303 (AMH95018.1, 263 aa)
  L-aspartate + L-glutamine + ATP + H2O = L-asparagine + L-glutamate + AMP + diphosphate + H(+)
Not found in this genome: AsnA (COG2502)
